NSAIDs mechanism of action
Organism: Equus caballus. WikiPathways WP5513.
This pathway was inferred from Homo sapiens pathway WP5513.gpml (WP5513_r140914) with a 100.0% conversion rate.
Classified as: drug pathway

Nonsteroidal anti-inflammatory drugs (NSAIDs) work by inhibiting the cyclooxygenase enzymes PTGS1 (COX-1) and PTGS2 (COX-2), with different NSAIDs showing varying selectivity for the COX-2 isoform.  This inhibition blocks the conversion of arachidonic acid into prostaglandins (PGs).  Inspired by Figure 1 in PMID:32322101.

Interactions (the order is not curated; it follows the arrows of the diagram):
1. Tissue injury leads to Arachidonic acid
2. Arachidonic acid leads to (PGD2, PGE2, PGF2a, PGI2)
3. Arachidonic acid leads to (PGG2, PGH2) (catalysed by (PTGS1, PTGS2), PTGS2)
4. Arachidonic acid leads to PGE2
5. Arachidonic acid leads to (PGA1, PGE1, PGE2)
6. (PGD2, PGE2, PGF2a, PGI2) leads to (Inflammation, Pain)
7. (PGG2, PGH2) leads to Hemostasis
8. PGE2 leads to ([Angiogenesis], Cell proliferation, Metastasis)
9. (PGA1, PGE1, PGE2) leads to Protection of gastric mucosa
10. (Celecoxib, Rofecoxib) inhibits PTGS2
11. (Diclofenac, Ibuprofen, Naproxen) inhibits (PTGS1, PTGS2)

Genes and proteins (2): PTGS1, PTGS2

Metabolites: Diclofenac (DrugBank DB00586), Arachidonic acid, PGD2 (CHEBI:15555), PGE2 (CHEBI:15551), PGF2a (CHEBI:15553), PGI2 (CHEBI:15552), PGG2 (CHEBI:27647), PGH2 (CHEBI:15554), PGA1 (CHEBI:15545), PGE1 (CHEBI:15544), Ibuprofen (DrugBank DB01050), Naproxen (DrugBank DB00788), Celecoxib (DrugBank DB00482), Rofecoxib (DrugBank DB00533)

Linked pathways: Angiogenesis
Diagram labels: Non-selective NSAIDs; COX2-selective NSAIDs
Notes on components:
- PTGS1: "COX1" in source
- PTGS2: "COX2" in source
References:
- Schjerning AM et al. (2020) Cardiovascular effects and safety of (non-aspirin) NSAIDs. Nat Rev Cardiol. PMID 32322101